Menaquinone biosynthesis in Ehrlichia chaffeensis str. Arkansas

Class: Quinol/quinone metabolism. Proteins placed by automatic annotation (unreviewed entries).

Sub-pathway: menaquinol from 1,4-dihydroxy-2-naphthoate
Step 2 of 2: demethylmenaquinone methyltransferase (EC 2.1.1.163); 2-methoxy-6-polyprenyl-1,4-benzoquinol methylase (EC 2.1.1.201). Genes: ubiE (ECH_0998, Q2GFJ8)
  a 2-demethylmenaquinol + S-adenosyl-L-methionine = a menaquinol + S-adenosyl-L-homocysteine + H(+) [RHEA:42640]
  a 2-methoxy-6-(all-trans-polyprenyl)benzene-1,4-diol + S-adenosyl-L-methionine = a 5-methoxy-2-methyl-3-(all-trans-polyprenyl)benzene-1,4-diol + S-adenosyl-L-homocysteine + H(+) [RHEA:28286]
